Lyz2
Organism: Rattus norvegicus (translated from human by orthology)
Evidence: text mining, prediction, high-throughput screens or automatic expansion of pathway diagrams; not curated as such by hand
Identifier: F1M8E9

Text-mined or predicted regulation:
- Prkacb acts on Lyz2 [NetworKIN; PMID 17570479]
- A0A8I5ZY95 induces transcription of Lyz2 [ExTRI, GEREDB; PMID 11716756, 17950008, 17959653, 20524209, 7684005]
- A0A8I5ZMQ8 induces transcription of Lyz2 [ENCODE-distal, ExTRI, GEREDB; PMID 10480923, 10940558]
- A6HTZ6 induces transcription of Lyz2 [ExTRI; PMID 10400620]
- Ehf induces transcription of Lyz2 [ExTRI; PMID 17905856]
- Elf3 (ETS-related transcription factor Elf-3) induces transcription of Lyz2 [ExTRI, GEREDB; PMID 17905856]
- Elf5 induces transcription of Lyz2 [ExTRI; PMID 17905856]
- Ets1 induces transcription of Lyz2 [ENCODE-distal, GEREDB, RegNetwork, TRED, DoRothEA confidence D; PMID 15907486]
- Irf1 induces transcription of Lyz2 [ExTRI, GEREDB; PMID 11716756]
- Nr3c1 induces transcription of Lyz2 [GEREDB; PMID 2762116]
- Rel induces transcription of Lyz2 [ExTRI; PMID 8546707]
- Rela induces transcription of Lyz2 [ExTRI; PMID 8546707]
- Runx1 induces transcription of Lyz2 [ExTRI; PMID 17000900]
- Spi1 induces transcription of Lyz2 [ARACNe-GTEx, ENCODE-distal, ExTRI, GEREDB, PAZAR, DoRothEA confidence D; PMID 9368014]
- Ssrp1 (FACT complex subunit SSRP1) induces transcription of Lyz2 [ExTRI; PMID 8546707]
- Transcription factors without a cited paper, each regulates transcription of Lyz2: A6IBW0, A6JL60, A6KID6, Cebpb, E2f6, Fosl1, Gata1, Gata2, Jund, Max, Mxi1, Myc, Rad21, Taf1, Tal1 [ENCODE-distal]; Ep300 [ENCODE-distal, ENCODE-proximal]; Esr1, Foxa1, Hnf4a [PAZAR, DoRothEA confidence D]